Fatty acid beta-oxidation in Sulfodiicoccus acidiphilus

Class: Lipid metabolism. Proteins placed by automatic annotation (unreviewed entries).

Other members. Genes: HS1genome_0405 (A0A348B1G4)
